Cellular respiration > oxidative phosphorylation > cytochrome c oxidase complex > accessory assembly components > component COX16
Physcomitrium patens, MapMan bin assignment (PLAZA 5.0)

Identifier: 2.4.5.2.4
Parent bin: Cellular respiration > oxidative phosphorylation > cytochrome c oxidase complex > accessory assembly components

Genes assigned to this bin (1):
- LOC112282419 (uncharacterized LOC112282419)
